A KEGG organism pathway
Organism: Halosimplex rubrum (Prokaryotes > Archaea > Methanobacteriota > Halosimplex)
Derived from the reference map by orthology, which does not show that the pathway is active here.

Reaction sequence 1 (genes listed for only part of it)
1. Glycine + NAD+ => ADP-5-ethyl-4-methylthiazole-2-carboxylate. NAD+ + Glycine + Hydrogen sulfide <=> Nicotinamide + ADP-5-ethyl-4-methylthiazole-2-carboxylate + 3 H2O (R12026, EC 2.4.2.59). Catalysed by sulfide-dependent adenosine diphosphate thiazole synthase: HZS55_08655.
2. ADP-5-ethyl-4-methylthiazole-2-carboxylate => 2-(2-Carboxy-4-methylthiazol-5-yl)ethyl phosphate. Reaction R10711. No gene is listed for this step.
3. New starting compound: Aminoimidazole ribotide => 4-Amino-2-methyl-5-(phosphooxymethyl)pyrimidine. Aminoimidazole ribotide + S-Adenosyl-L-methionine <=> 4-Amino-2-methyl-5-(phosphooxymethyl)pyrimidine + 5'-Deoxyadenosine + L-Methionine + Formate + CO (R03472, EC 4.1.99.17). Catalysed by phosphomethylpyrimidine synthase: thiC (HZS55_00685).
4. 4-Amino-2-methyl-5-(phosphooxymethyl)pyrimidine => 4-Amino-5-hydroxymethyl-2-methylpyrimidine diphosphate. ATP + 4-Amino-2-methyl-5-(phosphooxymethyl)pyrimidine <=> ADP + 4-Amino-5-hydroxymethyl-2-methylpyrimidine diphosphate (R04509, EC 2.7.4.7). Catalysed by hydroxymethylpyrimidine kinase / phosphomethylpyrimidine kinase / thiamine-phosphate diphosphorylase: thiD (HZS55_11725).
5. 4-Amino-5-hydroxymethyl-2-methylpyrimidine diphosphate + 2-(2-Carboxy-4-methylthiazol-5-yl)ethyl phosphate => Thiamin monophosphate. 4-Amino-5-hydroxymethyl-2-methylpyrimidine diphosphate + 2-(2-Carboxy-4-methylthiazol-5-yl)ethyl phosphate <=> Thiamin monophosphate + Diphosphate + CO2 (R10712, EC 2.5.1.3). Catalysed by thiamine-phosphate pyrophosphorylase: thiE (HZS55_06835); hydroxymethylpyrimidine kinase / phosphomethylpyrimidine kinase / thiamine-phosphate diphosphorylase: thiD.
6. Thiamin monophosphate => Thiamin diphosphate. ATP + Thiamin monophosphate <=> ADP + Thiamin diphosphate (R00617, EC 2.7.4.16). Catalysed by thiamine-monophosphate kinase: thiL (HZS55_05200).

Reaction sequence 2 (genes listed for only part of it)
1. 5-(2-Hydroxyethyl)-4-methylthiazole => 4-Methyl-5-(2-phosphooxyethyl)thiazole. Reaction R04448. No gene is listed for this step.
2. New starting compound: 4-Amino-5-hydroxymethyl-2-methylpyrimidine => 4-Amino-2-methyl-5-(phosphooxymethyl)pyrimidine. ATP + 4-Amino-5-hydroxymethyl-2-methylpyrimidine <=> ADP + 4-Amino-2-methyl-5-(phosphooxymethyl)pyrimidine (R03471, EC 2.7.1.49). Catalysed by hydroxymethylpyrimidine kinase / phosphomethylpyrimidine kinase / thiamine-phosphate diphosphorylase: thiD.
3. 4-Amino-2-methyl-5-(phosphooxymethyl)pyrimidine => 4-Amino-5-hydroxymethyl-2-methylpyrimidine diphosphate. Reaction R04509 (thiD), as in step 4 of reaction sequence 1.
4. 4-Amino-5-hydroxymethyl-2-methylpyrimidine diphosphate + 4-Methyl-5-(2-phosphooxyethyl)thiazole => Thiamin monophosphate. 4-Amino-5-hydroxymethyl-2-methylpyrimidine diphosphate + 4-Methyl-5-(2-phosphooxyethyl)thiazole <=> Diphosphate + Thiamin monophosphate (R03223, EC 2.5.1.3). Catalysed by thiamine-phosphate pyrophosphorylase: thiE; hydroxymethylpyrimidine kinase / phosphomethylpyrimidine kinase / thiamine-phosphate diphosphorylase: thiD.

Further reactions
* Adenylyl-[sulfur-carrier protein] => Thiocarboxy-[sulfur-carrier protein]. [Enzyme]-S-sulfanylcysteine + Adenylyl-[sulfur-carrier protein] + Reduced acceptor <=> AMP + Thiocarboxy-[sulfur-carrier protein] + [Enzyme]-cysteine + Acceptor (R07461, EC 2.8.1.4). Catalysed by tRNA uracil 4-sulfurtransferase: HZS55_17490.
* Thiamin diphosphate => Thiamin triphosphate. Thiamin diphosphate + ADP <=> Thiamin triphosphate + AMP (R11319, EC 2.7.4.3). Catalysed by adenylate kinase: HZS55_13100.

Compounds on the reference map, across all species
NAD+; Pyridoxal phosphate; Pyruvate; Glycine; Thiamin diphosphate; L-Tyrosine; L-Cysteine; D-Glyceraldehyde 3-phosphate; Thiamine; Thiamin monophosphate; 4-Amino-5-hydroxymethyl-2-methylpyrimidine; Thiamine acetic acid; Thiamin triphosphate; Aminoimidazole ribotide; 5-(2-Hydroxyethyl)-4-methylthiazole; 4-Methyl-5-(2-phosphooxyethyl)thiazole; 4-Amino-2-methyl-5-(phosphooxymethyl)pyrimidine; 4-Amino-5-hydroxymethyl-2-methylpyrimidine diphosphate; Thiamine aldehyde; 1-Deoxy-D-xylulose 5-phosphate; Iminoglycine; Sulfur-carrier protein; [Enzyme]-cysteine; [Enzyme]-S-sulfanylcysteine; Adenylyl-[sulfur-carrier protein]; Thiocarboxy-[sulfur-carrier protein]; N-Formyl-4-amino-5-aminomethyl-2-methylpyrimidine; 2-[(2R,5Z)-2-Carboxy-4-methylthiazol-5(2H)-ylidene]ethyl phosphate; 2-(2-Carboxy-4-methylthiazol-5-yl)ethyl phosphate; 4-Amino-5-aminomethyl-2-methylpyrimidine; ADP-5-ethyl-4-methylthiazole-2-carboxylate

This pathway is Thiamine metabolism - Halosimplex rubrum.
KEGG pathway hrr00730
Class: Metabolism > Metabolism of cofactors and vitamins

Modules complete in this genome
* Thiamine biosynthesis, archaea, AIR (+ NAD+) => TMP/TPP (M00896)

Related pathways
* Glycolysis / Gluconeogenesis; Purine metabolism; Glycine, serine and threonine metabolism; Cysteine and methionine metabolism; Phenylalanine, tyrosine and tryptophan biosynthesis; Vitamin B6 metabolism
